Protoporphyrin-IX biosynthesis in Algoriphagus yeomjeoni

Class: Porphyrin-containing compound metabolism. Proteins placed by automatic annotation (unreviewed entries).

Sub-pathway: 5-aminolevulinate from L-glutamyl-tRNA(Glu)
Step 1 of 2: glutamyl-tRNA reductase (EC 1.2.1.70). Genes: hemA (LV83_02637, A0A327PA90)
  (S)-4-amino-5-oxopentanoate + tRNA(Glu) + NADP(+) = L-glutamyl-tRNA(Glu) + NADPH + H(+) [RHEA:12344]
Step 2 of 2: glutamate-1-semialdehyde 2,1-aminomutase (EC 5.4.3.8). Genes: hemL (LV83_02659, A0A327P7W8)
  (S)-4-amino-5-oxopentanoate = 5-aminolevulinate [RHEA:14265]

Sub-pathway: coproporphyrinogen-III from 5-aminolevulinate
Step 1 of 4: porphobilinogen synthase (EC 4.2.1.24). Genes: LV83_01133 (A0A327PIB8)
  2 5-aminolevulinate = porphobilinogen + 2 H2O + H(+) [RHEA:24064]
Step 4 of 4: uroporphyrinogen decarboxylase (EC 4.1.1.37). Genes: hemE (LV83_01140, A0A327PI03)
  uroporphyrinogen III + 4 H(+) = coproporphyrinogen III + 4 CO2 [RHEA:19865]

Sub-pathway: protoporphyrinogen-IX from coproporphyrinogen-III (AdoMet route)
Step 1 of 1: coproporphyrinogen dehydrogenase (EC 1.3.98.3). Genes: LV83_03494 (A0A327P193)
  coproporphyrinogen III + 2 S-adenosyl-L-methionine = protoporphyrinogen IX + 2 5'-deoxyadenosine + 2 L-methionine + 2 CO2 [RHEA:15425]

Sub-pathway: protoporphyrin-IX from protoporphyrinogen-IX
Step 1 of 1. Genes: LV83_01499 (A0A327PIY7)
  protoporphyrinogen IX + 3 A = protoporphyrin IX + 3 AH2 [RHEA:62000]
